3,5-dimethoxytoluene biosynthesis

Organism: Olea europaea var. sylvestris
Source: Oeuropaea_sylvestrisCyc enzyme list, placed on PMN pathways by enzyme name (computationally predicted pathway/genome database)

Identifier: PWY-7076
Synonyms: DMT biosynthesis
Pathway class: Aromatic Compound Biosynthesis; Aroma Compound Biosynthesis
Expected taxonomic range: Spermatophyta
Expected taxonomic range: Spermatophyta
References: PMID 12123815, 16233496, 12177504, 16361520, 18413608

Summary (from the reference record of this pathway):
Research in floral scent has been intensified over the last few decades indicating its importance for biological (pollination, defense), economical (perfume) and breeding (ornamental plants) purposes. Currently, 1719 volatile compounds involved in emitting floral scent comprising 991 species from 90 families and 38 orders have been listed. Amongst them roses with more than 25.000 cultivars make up an important part and research on scent, color and durability has shed some light on the biosynthesis of the main scents found in roses [PMID 12123815] [PMID 16233496] [PMID 12177504]. Modern roses have been derived from European and Chinese roses, all of them being different in the chemical compounds they emit as scent. Chinese roses produce aromatic compounds such as 3,5-dimethoxytoluene (DMT) (this pathway) and 1,3,5-trimethoxybenzene (TMB) (see 1,3,5-trimethoxybenzene biosynthesis) whereas European roses predominantly emit 2-phenylethanol (see phenylethanol biosynthesis) and monoterpenes. In modern roses as a result of a long and intensive history of breeding, both 1,3,5-trimethoxybenzene and 3,5-dimethoxytoluene occur emanating the typical "tea aroma' scent [PMID 16361520] [PMID 18413608]. A number of O-methyltransferases have been identified which catalyze in vitro the two steps of the DMT pathway. It has been demonstrated that in dependence of the availability of substrates the orcinol O-methyltransferases (OOMT's) carry out steps in both DMT- and 1,3,5-trimethoxybenzene biosynthesis which underlines their enzymatic multifunctionality. Based upon the different catalytic properties of OOMT1 and OOMT2 from Rose x hybrid [PMID 12177504] the sequential methylation of orcinol to 3,5-dimethoxytoluene could be demonstrated. Interestingly, only a single amino acid polymorphism in the phenolic substrate binding site seems to be responsible for the different catalytic efficiency of OMT1 and OMT2 towards their preferred substrates [PMID 18413608]. Other orcinol O-methyltransferases were involved in the formation of 3-methoxy-5-hydroxytoluene (this pathway) as well as in the formation of 3,5-dimethoxyphenol (see 1,3,5-trimethoxybenzene biosynthesis) [PMID 12123815] indicating their possible involvement in both pathways.

Steps:
1. S-adenosyl-L-methionine + orcinol => H+ + 3-methoxy 5 hydroxytoluene + S-adenosyl-L-homocysteine (EC 2.1.1.6; RXN-9017)
   enzyme: orcinol O-methyltransferase, encoded by Oeu033093.1, Oeu064843.1, Oeu064844.1, Oeu016000.1, Oeu031241.1
2. S-adenosyl-L-methionine + 3-methoxy 5 hydroxytoluene => H+ + 3,5-dimethoxytoluene + S-adenosyl-L-homocysteine (EC 2.1.1.-; RXN-9018)
   enzyme: 3-methoxy-5-hydroxytoluene O-methyltransferase, encoded by Oeu064843.1, Oeu064844.1, Oeu016000.1

Genes (5): Oeu033093.1, Oeu064843.1, Oeu064844.1, Oeu016000.1, Oeu031241.1
